Organism: Aeromicrobium chenweiae. Proteins placed by automatic annotation (unreviewed entries).

Sub-pathway: alpha-ribazole from 5,6-dimethylbenzimidazole
Step 1 of 2: nicotinate-nucleotide--dimethylbenzimidazole phosphoribosyltransferase (EC 2.4.2.21). Genes: cobT (C3E78_16295, A0A2S0WQK9)
  5,6-dimethylbenzimidazole + nicotinate beta-D-ribonucleotide = alpha-ribazole 5'-phosphate + nicotinate + H(+) [RHEA:11196]

Pathway: alpha-ribazole biosynthesis (nucleoside biosynthesis) in Aeromicrobium chenweiae.
